Organism: Granulicella mallensis MP5ACTX8. Proteins placed by automatic annotation (unreviewed entries).

Member: N-acetylmuramic acid 6-phosphate etherase (EC 4.2.1.126). Genes: murQ (AciX8_0459, G8NNM7), murQ (AciX8_2154, G8NUN1)
  N-acetyl-D-muramate 6-phosphate + H2O = N-acetyl-D-glucosamine 6-phosphate + (R)-lactate [RHEA:26410]

Pathway: N-acetylmuramate degradation (amino-sugar metabolism) in Granulicella mallensis MP5ACTX8.
